Thiamine diphosphate biosynthesis in Scedosporium apiospermum

Class: Cofactor biosynthesis. Proteins placed by automatic annotation (unreviewed entries).

Sub-pathway: thiamine phosphate from 4-amino-2-methyl-5-diphosphomethylpyrimidine and 4-methyl-5-(2-phosphoethyl)-thiazole
Step 1 of 1: thiamine phosphate synthase (EC 2.5.1.3); hydroxyethylthiazole kinase (EC 2.7.1.50). Genes: SAPIO_CDS2971 (A0A084GBY6)
  4-methyl-5-(2-phosphooxyethyl)-thiazole + 4-amino-2-methyl-5-(diphosphooxymethyl)pyrimidine + H(+) = thiamine phosphate + diphosphate [RHEA:22328]
  2-[(2R,5Z)-2-carboxy-4-methylthiazol-5(2H)-ylidene]ethyl phosphate + 4-amino-2-methyl-5-(diphosphooxymethyl)pyrimidine + 2 H(+) = thiamine phosphate + CO2 + diphosphate [RHEA:47844]
  2-(2-carboxy-4-methylthiazol-5-yl)ethyl phosphate + 4-amino-2-methyl-5-(diphosphooxymethyl)pyrimidine + 2 H(+) = thiamine phosphate + CO2 + diphosphate [RHEA:47848]
  5-(2-hydroxyethyl)-4-methylthiazole + ATP = 4-methyl-5-(2-phosphooxyethyl)-thiazole + ADP + H(+) [RHEA:24212]

Not placed at a step:
Member. Genes: SAPIO_CDS4842 (A0A084G7R6)
  N(6)-(pyridoxal phosphate)-L-lysyl-[4-amino-5-hydroxymethyl-2-methylpyrimidine phosphate synthase] + L-histidyl-[4-amino-5-hydroxymethyl-2-methylpyrimidine phosphate synthase] + 2 Fe(3+) + 4 H2O = L-lysyl-[4-amino-5-hydroxymethyl-2-methylpyrimidine phosphate synthase] + (2S)-2-amino-5-hydroxy-4-oxopentanoyl-[4-amino-5-hydroxymethyl-2-methylpyrimidine phosphate synthase] + 4-amino-2-methyl-5-(phosphooxymethyl)pyrimidine + 3-oxopropanoate + 2 Fe(2+) + 2 H(+) [RHEA:65756]
